Pathway: Tropane, piperidine and pyridine alkaloid biosynthesis - Monoraphidium neglectum
KEGG pathway mng00960
Organism: Monoraphidium neglectum (Eukaryotes > Plants > Green algae > Chlorophyceae)
The steps and any description are KEGG's general ones. This genome's genes are matched to them by orthology.
Class: Metabolism > Biosynthesis of other secondary metabolites

[Reactions]
  Cadaverine => 5-Aminopentanal. Cadaverine + H2O + Oxygen <=> 5-Aminopentanal + Ammonia + Hydrogen peroxide (R06740, EC 1.4.3.21). Catalysed by primary-amine oxidase: MNEG_0590, MNEG_2293.
  L-Phenylalanine <=> Phenylpyruvate. L-Phenylalanine + 2-Oxoglutarate <=> Phenylpyruvate + L-Glutamate (R00694, EC 2.6.1.1, 2.6.1.5, 2.6.1.57, 2.6.1.9). Catalysed by aspartate aminotransferase, chloroplastic: MNEG_2050; histidinol-phosphate aminotransferase: MNEG_8234; aromatic amino acid aminotransferase I / 2-aminoadipate transaminase: MNEG_3800; aspartate aminotransferase, cytoplasmic: MNEG_3068; aspartate aminotransferase, mitochondrial: MNEG_13466.
  N-Methylputrescine => 1-Methylpyrrolinium. N-Methylputrescine + Oxygen + H+ <=> 1-Methylpyrrolinium + Hydrogen peroxide + Ammonia (R04027, EC 1.4.3.21). Catalysed by primary-amine oxidase: MNEG_0590, MNEG_2293.
  Tropinone => Tropine. Tropine + NADP+ <=> Tropinone + NADPH + H+ (R02832, EC 1.1.1.206). Catalysed by tropinone reductase I: MNEG_2690.
